Arginine biosynthesis - Aliinostoc maniaoense TIOX60
KEGG pathway amat00220
Organism: Aliinostoc maniaoense TIOX60
Genes are placed on KEGG's reference pathway by orthology. The organism may not use every step.
Only part of this genome's gene assignments is listed here.
Class: Metabolism > Amino acid metabolism

[Reactions]
  N-Acetyl-L-glutamate => N-Acetyl-L-glutamate 5-phosphate. ATP + N-Acetyl-L-glutamate <=> ADP + N-Acetyl-L-glutamate 5-phosphate (R02649, EC 2.7.2.8). Catalysed by acetylglutamate kinase: argB (ACPZ3T_24185).
  N-Acetyl-L-glutamate 5-phosphate => N-Acetyl-L-glutamate 5-semialdehyde. N-Acetyl-L-glutamate 5-semialdehyde + Orthophosphate + NADP+ <=> N-Acetyl-L-glutamate 5-phosphate + NADPH + H+ (R03443, EC 1.2.1.38). Catalysed by N-acetyl-gamma-glutamyl-phosphate reductase: argC (ACPZ3T_25650), argC (ACPZ3T_28855).
  Urea => Ammonia + HCO3-. Urea + 2 H2O <=> HCO3- + 2 Ammonia (R13420, EC 3.5.1.5). Catalysed by urease subunit alpha: ureC (ACPZ3T_25875).
